MapMan bin: External stimuli response > light > red/far red light > transcriptional regulator (PIF)
Species: Avicennia marina
Database: MapMan bin assignment (PLAZA 5.0)
Identifier: 26.1.1.7
Parent bin: External stimuli response > light > red/far red light

Genes assigned to this bin (3):
- MSTRG.16434
- MSTRG.12504
- MSTRG.6611
